A KEGG organism pathway
Organism: Streptomyces griseorubiginosus (Prokaryotes > Bacteria > Actinomycetota > Streptomyces)
Projected from a reference pathway through KEGG orthologs, so not all of it need apply to this organism.

Genes
DWG14_02312: 16S ribosomal RNA [K01977]
DWG14_03720: 16S ribosomal RNA [K01977]
DWG14_04501: 16S ribosomal RNA [K01977]
DWG14_05070: 16S ribosomal RNA [K01977]
DWG14_06626: 16S ribosomal RNA [K01977]
DWG14_07108: 16S ribosomal RNA [K01977]
DWG14_02311: 23S ribosomal RNA [K01980]
DWG14_03719: 23S ribosomal RNA [K01980]
DWG14_04502: 23S ribosomal RNA [K01980]
DWG14_05071: 23S ribosomal RNA [K01980]
DWG14_06627: 23S ribosomal RNA [K01980]
DWG14_07109: 23S ribosomal RNA [K01980]
DWG14_02310: 5S ribosomal RNA [K01985]
DWG14_03718: 5S ribosomal RNA [K01985]
DWG14_04503: 5S ribosomal RNA [K01985]
DWG14_05072: 5S ribosomal RNA [K01985]
DWG14_06628: 5S ribosomal RNA [K01985]
DWG14_07110: 5S ribosomal RNA [K01985]
rpsA_3 (DWG14_06361): 30S ribosomal protein S1 [K02945]
rpsB (DWG14_02446): 30S ribosomal protein S2 [K02967]
rpsC (DWG14_03445): 30S ribosomal protein S3 [K02982]
rpsD (DWG14_06994): 30S ribosomal protein S4 [K02986]
rpsE (DWG14_03434): 30S ribosomal protein S5 [K02988]
rpsF (DWG14_04279): 30S ribosomal protein S6 [K02990]
rpsG (DWG14_03468): 30S ribosomal protein S7 [K02992]
rpsH (DWG14_03437): 30S ribosomal protein S8 [K02994]
rpsI (DWG14_03412): 30S ribosomal protein S9 [K02996]
rpsJ (DWG14_03452): 30S ribosomal protein S10 [K02946]
rpsK (DWG14_03425): 30S ribosomal protein S11 [K02948]
rpsL (DWG14_03469): 30S ribosomal protein S12 [K02950]
rpsM_1 (DWG14_03426): 30S ribosomal protein S13 [K02952]
rpsZ (DWG14_03438): 30S ribosomal protein S14 type Z [K02954]
rpsN (DWG14_03807): 30S ribosomal protein S14 [K02954]
rpsO (DWG14_02322): 30S ribosomal protein S15 [K02956]
rpsP (DWG14_02463): 30S ribosomal protein S16 [K02959]
rpsQ (DWG14_03442): 30S ribosomal protein S17 [K02961]
rpsR1_1 (DWG14_03802): 30S ribosomal protein S18 1 [K02963]
rpsR1_2 (DWG14_04281): 30S ribosomal protein S18 1 [K02963]
rpsS (DWG14_03447): 30S ribosomal protein S19 [K02965]
rpsT (DWG14_05617): 30S ribosomal protein S20 [K02968]
rplA (DWG14_03477): 50S ribosomal protein L1 [K02863]
rplB (DWG14_03448): 50S ribosomal protein L2 [K02886]
rplC (DWG14_03451): 50S ribosomal protein L3 [K02906]
rplD (DWG14_03450): 50S ribosomal protein L4 [K02926]
rplE (DWG14_03439): 50S ribosomal protein L5 [K02931]
rplF (DWG14_03436): 50S ribosomal protein L6 [K02933]
rplI (DWG14_04282): 50S ribosomal protein L9 [K02939]
rplJ (DWG14_03474): 50S ribosomal protein L10 [K02864]
rplK (DWG14_03478): 50S ribosomal protein L11 [K02867]
rplL (DWG14_03473): 50S ribosomal protein L7/L12 [K02935]
rplM (DWG14_03413): 50S ribosomal protein L13 [K02871]
rplN (DWG14_03441): 50S ribosomal protein L14 [K02874]
rplO (DWG14_03432): 50S ribosomal protein L15 [K02876]
rplP (DWG14_03444): 50S ribosomal protein L16 [K02878]
rplQ (DWG14_03423): 50S ribosomal protein L17 [K02879]
rplR (DWG14_03435): 50S ribosomal protein L18 [K02881]
rplS (DWG14_02459): 50S ribosomal protein L19 [K02884]
rplT (DWG14_06881): 50S ribosomal protein L20 [K02887]
rplU (DWG14_05581): 50S ribosomal protein L21 [K02888]
rplV (DWG14_03446): 50S ribosomal protein L22 [K02890]
rplW (DWG14_03449): 50S ribosomal protein L23 [K02892]
rplX (DWG14_03440): 50S ribosomal protein L24 [K02895]
rplY (DWG14_04934): 50S ribosomal protein L25 [K02897]
rpmA (DWG14_05582): 50S ribosomal protein L27 [K02899]
rpmB_1 (DWG14_02492): 50S ribosomal protein L28 [K02902]
rpmB_2 (DWG14_03806): 50S ribosomal protein L28 [K02902]
rpmC (DWG14_03443): 50S ribosomal protein L29 [K02904]
rpmD (DWG14_03433): 50S ribosomal protein L30 [K02907]
rpmE2_1 (DWG14_00563): 50S ribosomal protein L31 type B [K02909]
rpmE (DWG14_02783): 50S ribosomal protein L31 [K02909]
rpmE2_2 (DWG14_03804): 50S ribosomal protein L31 type B [K02909]
rpmE2_3 (DWG14_07411): 50S ribosomal protein L31 type B [K02909]
rpmE2_4 (DWG14_08328): 50S ribosomal protein L31 type B [K02909]
rpmF_1 (DWG14_01153): 50S ribosomal protein L32 [K02911]
rpmF_2 (DWG14_02483): 50S ribosomal protein L32 [K02911]
rpmG2_1 (DWG14_00564): 50S ribosomal protein L33 2 [K02913]
rpmG2_2 (DWG14_03490): 50S ribosomal protein L33 2 [K02913]
rpmG2_3 (DWG14_03805): 50S ribosomal protein L33 2 [K02913]
rpmG2_4 (DWG14_08327): 50S ribosomal protein L33 2 [K02913]
rpmH (DWG14_04253): 50S ribosomal protein L34 [K02914]
rpmI (DWG14_06880): 50S ribosomal protein L35 [K02916]
rpmJ_1 (DWG14_03427): 50S ribosomal protein L36 [K02919]
rpmJ_2 (DWG14_08329): 50S ribosomal protein L36 [K02919]

This pathway is Ribosome - Streptomyces griseorubiginosus.
KEGG pathway sge03010
Class: Genetic Information Processing > Translation
